DNA damage response > nucleotide excision repair (NER) > multi-functional TFIIh complex > core module > subunit SSL2/XPB
Triticum turgidum, MapMan bin assignment (PLAZA 5.0)

Identifier: 14.6.3.2.3
Parent bin: DNA damage response > nucleotide excision repair (NER) > multi-functional TFIIh complex > core module

Genes assigned to this bin (2):
- TRITD3Bv1G154870
- TRITD3Av1G174220
